Glycosaminoglycan synthesis in fibroblasts
Organism: Bos taurus. WikiPathways WP5395.
This pathway was inferred from Homo sapiens pathway WP5395.gpml (WP5395_r141851) with a 98.0% conversion rate.
Classified as: glycosaminoglycan metabolic pathway; fibroblast; classic metabolic pathway

Glycosaminoglycans (GAGs) are key components of the extracellular matrix secreted by fibroblasts. This pathway shows the metabolic reactions necessary to synthesize three types of GAGs, namely chondroitin sulfate, dermatan sulfate and heparan sulfate. The synthesis takes place in the Golgi apparatus and begins with UDP-α-D-xylose. After this molecule is converted to 3-β-D-glucosyluronate-3-β-D-galactosyl-4-β-D-galactosyl-O-β-D-xylosyl-[protein] via three metabolic reactions, the pathway separates into two branches. One of them leads to the synthesis of chondroitin sulfate and dermatan (di)sulfate, while the other ends with heparan mono-, bi- or trisulfate. Some of the reactions are catalyzed by unknown enzymes that should be researched in the future.
This pathway was created based on the information from the pathways found in MetaCyc and HumanCyc databases (see Bibliography). As some of the metabolites do not have identifiers in databases supported by PathVisio (such as ChEBI or KEGG), their MetaNetX IDs were added in the comments.

How the pathway is wired:
- UDP-α-D-xylose => 3-O-(β-D-xylosyl)-L-seryl-[protein] (catalysed by (XYLT2, XYLT1))
- 3-O-(β-D-xylosyl)-L-seryl-[protein] + UDP-α-D-galactose => 4-β-D-galactosyl-O-β-D-xylosyl-[protein] (catalysed by B4GALT7)
- 4-β-D-galactosyl-O-β-D-xylosyl-[protein] + UDP-α-D-galactose => 3-β-D-galactosyl-4-β-D-galactosyl -O-β-D-xylosyl-[protein] (catalysed by B3GALT6)
- 3-β-D-galactosyl-4-β-D-galactosyl -O-β-D-xylosyl-[protein] + UDP-α-D-glucuronate => 3-β-D-glucosyluronate-3-β-D-galactosyl -4-β-D-galactosyl-O-β-D-xylosyl-[protein] (catalysed by (B3GAT2, B3GAT1, B3GAT3))
- 3-β-D-glucosyluronate-3-β-D-galactosyl -4-β-D-galactosyl-O-β-D-xylosyl-[protein] + UDP-N-acetyl-α-D-galactosamine => GalNAc-GlcA-Gal-Gal-Xyl-Proteins (catalysed by (CSGALNACT1, CSGALNACT2))
- 3-β-D-glucosyluronate-3-β-D-galactosyl -4-β-D-galactosyl-O-β-D-xylosyl-[protein] => 3-β-D-glucosyluronate-3-β-D-galactosyl -4-β-D-galactosyl-O-β-D-xylosyl-[protein] (catalysed by (EXTL2, EXTL3))
- GalNAc-GlcA-Gal-Gal-Xyl-Proteins => GlcA-GalNAc-GlcA-Gal-Gal-Xyl-Proteins (catalysed by (CHSY3, CHPF, CHSY1, CHPF2))
- GlcA-GalNAc-GlcA-Gal-Gal-Xyl-Proteins => GalNAc-GlcA-GalNAc- GlcA-Gal-Gal-Xyl-Pr (catalysed by (CSGALNACT1, CSGALNACT2, CHSY3, CHPF, CHSY1))
- GalNAc-GlcA-GalNAc- GlcA-Gal-Gal-Xyl-Pr => Chondroitin-[core protein] (dashed line)
- Chondroitin-[core protein] => chondroitin 6'-sulfate (catalysed by (CHST3, CHST7, CHST1))
- Chondroitin-[core protein] => chondroitin 4'-sulfate (catalysed by (CHST13, CHST12, CHST11))
- Chondroitin-[core protein] => Dermatan-[core protein] (catalysed by DSE)
- Dermatan-[core protein] => Dermatan-NAcGal-4-sulfates (catalysed by CHST14)
- Dermatan-[core protein] => Dermatan-sulfate-L-IdoA2S (catalysed by UST)
- Dermatan-NAcGal-4-sulfates => Dermatan-Sulfate
- Dermatan-Sulfate => Dermatan-NAcGal-46-disulfates (catalysed by CHST15)
- Dermatan-sulfate-L-IdoA2S => Dermatan-Sulfate
- 3-β-D-glucosyluronate-3-β-D-galactosyl -4-β-D-galactosyl-O-β-D-xylosyl-[protein] => GlcA-GlcNAc-GlcA-Gal-Gal-Xyl-Protein (catalysed by (EXT2, EXT1))
- GlcA-GlcNAc-GlcA-Gal-Gal-Xyl-Protein => GlcNAc-GlcA-GlcNAc-GlcA -Gal-Gal-Xyl-Core (catalysed by (EXTL1, EXT2, EXT1))
- GlcNAc-GlcA-GlcNAc-GlcA -Gal-Gal-Xyl-Core => Heparosan-[core protein] (dashed line)
- Heparosan-[core protein] => [Heparosan]-containing α-L-iduronate (catalysed by GLCE)
- [Heparosan]-containing α-L-iduronate => Heparan-sulfate-L-IdoA-2S (catalysed by HS2ST1)
- [Heparosan]-containing α-L-iduronate => Deacetylated heparosan-[core protein] (catalysed by (NDST4, NDST3, NDST1, NDST2))
- Heparan-sulfate-L-IdoA-2S => heparin-glucosamine-3-O-sulfate (catalysed by (HS3ST3A1, HS3ST3B1))
- Deacetylated heparosan-[core protein] => [Heparan sulfate] containing GlcNS (catalysed by (NDST4, NDST3, NDST1, NDST2))
- [Heparan sulfate] containing GlcNS => Heparan-sulfate-3-N-disulfate (catalysed by (HS3ST2, HS3ST1))
- [Heparan sulfate] containing GlcNS => Heparan-GlcN-6-N-bisulfate (catalysed by (HS6ST2, HS6ST3, HS6ST1))
- Heparan-GlcN-6-N-bisulfate => Heparan-Glc-N-3-6-trisulfate (catalysed by HS3ST1)

Members (41): CHST14, B3GAT2, HS2ST1, CHSY3, UST, HS6ST2, CHST3, NDST4, NDST3, CHPF, CHST7, CSGALNACT1, DSE, B3GAT1, B4GALT7, HS3ST3A1, XYLT2, HS3ST1, GLCE, CHST13, EXT2, XYLT1, HS3ST2, NDST1, HS3ST3B1, HS6ST3, EXTL2, HS6ST1, CSGALNACT2, B3GALT6, CHST12, CHSY1, EXTL1, NDST2, EXTL3, CHPF2, CHST1, CHST11, B3GAT3, EXT1, CHST15

Compounds: [Heparosan]-containing α-L-iduronate, GlcA-GlcNAc-GlcA-Gal-Gal-Xyl-Protein, GalNAc-GlcA-Gal-Gal-Xyl-Proteins, Heparan-sulfate-L-IdoA-2S, 3-β-D-glucosyluronate-3-β-D-galactosyl -4-β-D-galactosyl-O-β-D-xylosyl-[protein], Dermatan-NAcGal-4-sulfates, 3-β-D-galactosyl-4-β-D-galactosyl -O-β-D-xylosyl-[protein], 3-O-(β-D-xylosyl)-L-seryl-[protein], GlcA-GalNAc-GlcA-Gal-Gal-Xyl-Proteins, GlcNAc-GlcA-GlcNAc-GlcA -Gal-Gal-Xyl-Core, Heparan-sulfate-3-N-disulfate, Dermatan-[core protein], UDP-N-acetyl-α-D-galactosamine, Heparosan-[core protein], Deacetylated heparosan-[core protein], heparin-glucosamine-3-O-sulfate, chondroitin 4'-sulfate, [Heparan sulfate] containing GlcNS, 4-β-D-galactosyl-O-β-D-xylosyl-[protein], chondroitin 6'-sulfate, GalNAc-GlcA-GalNAc- GlcA-Gal-Gal-Xyl-Pr, Chondroitin-[core protein], UDP-α-D-xylose, UDP-α-D-galactose, UDP-α-D-glucuronate, Heparan-GlcN-6-N-bisulfate, Heparan-Glc-N-3-6-trisulfate, Dermatan-Sulfate, Dermatan-sulfate-L-IdoA2S, Dermatan-NAcGal-46-disulfates

Notes on components:
- GlcA-GlcNAc-GlcA-Gal-Gal-Xyl-Protein: MetaNetX: MNXM148103
- GalNAc-GlcA-Gal-Gal-Xyl-Proteins: MetaNetX: MXNM18007
- Heparan-sulfate-L-IdoA-2S: MetaNetX: MNXM96199
- Dermatan-NAcGal-4-sulfates: MetaNetX: MXNM96191
- GlcA-GalNAc-GlcA-Gal-Gal-Xyl-Proteins: MetaNetX: MXNM148183
- GlcNAc-GlcA-GlcNAc-GlcA -Gal-Gal-Xyl-Core: MetaNetX: MNXM148048
- Heparan-sulfate-3-N-disulfate: MetaNetX: MNXM8703
- GalNAc-GlcA-GalNAc- GlcA-Gal-Gal-Xyl-Pr: MetaNetX: MXNM148368
- Heparan-GlcN-6-N-bisulfate: MetaNetX: MNXM11794
- Heparan-Glc-N-3-6-trisulfate: MetaNetX: MNXM18334
- Dermatan-sulfate-L-IdoA2S: MetaNetX: MNXM7277
- Dermatan-NAcGal-46-disulfates: MetaNetX: MXNM96257
References:
- Basu A et al. (2022) Spatiotemporal diversity and regulation of glycosaminoglycans in cell homeostasis and human disease. Am J Physiol Cell Physiol. PMID 35294848
- Casale J et al. (2023) Biochemistry, Glycosaminoglycans https://www.ncbi.nlm.nih.gov/books/NBK544295/#:~:text=The%20process%20of%20GAG%20biosynthesis,and%20UDP%2DN%2Dacetylgalactosamine..
- Caspi R (2010) Pathway: chondroitin biosynthesis https://biocyc.org/HUMAN/NEW-IMAGE?type=PATHWAY&object=PWY-6566.
- Karp PD et al. (2019) The BioCyc collection of microbial genomes and metabolic pathways. Brief Bioinform. PMID 29447345
- Huang YF et al. (2021) Novel Insight Into Glycosaminoglycan Biosynthesis Based on Gene Expression Profiles. Front Cell Dev Biol. PMID 34552927
- Caspi R (2010) Pathway: chondroitin sulfate biosynthesis https://metacyc.org/META/NEW-IMAGE?type=PATHWAY&object=PWY-6567&detail-level=2.
- Caspi R et al. (2020) The MetaCyc database of metabolic pathways and enzymes - a 2019 update. Nucleic Acids Res. PMID 31586394
- Caspi R (2010) Pathway: dermatan sulfate biosynthesis .
- Caspi R (2010) Pathway: heparan sulfate biosynthesis https://metacyc.org/META/NEW-IMAGE?type=PATHWAY&object=PWY-6558&detail-level=2.
- Caspi R (2010) Pathway: glycosaminoglycan-protein linkage region biosynthesis https://metacyc.org/META/NEW-IMAGE?type=PATHWAY&object=PWY-6557.
- Caspi R (2010) Pathway: superpathway of heparan sulfate biosynthesis https://metacyc.org/META/NEW-IMAGE?type=PATHWAY&object=PWY-6564&detail-level=2.